Isopentenyl diphosphate biosynthesis via mevalonate pathway in Trifolium medium

Class: Isoprenoid biosynthesis. Proteins placed by automatic annotation (unreviewed entries).

Other members. Genes: A0A392P475
